Organism: Candidatus Regiella insecticola LSR1. Proteins placed by automatic annotation (unreviewed entries).

Sub-pathway: (S)-dihydroorotate from bicarbonate
Step 1 of 3: carbamoyl-phosphate synthase (glutamine-hydrolyzing) (EC 6.3.5.5); glutaminase (EC 3.5.1.2). Genes: carA (REG_1336, E0WTH7)
  hydrogencarbonate + L-glutamine + 2 ATP + H2O = carbamoyl phosphate + L-glutamate + 2 ADP + phosphate + 2 H(+) [RHEA:18633]
  L-glutamine + H2O = L-glutamate + NH4(+) [RHEA:15889]
Step 1 of 3: carbamoyl-phosphate synthase (glutamine-hydrolyzing) (EC 6.3.5.5); carbamoyl-phosphate synthase (ammonia) (EC 6.3.4.16). Genes: carB (REG_1335, E0WTH6)
  hydrogencarbonate + L-glutamine + 2 ATP + H2O = carbamoyl phosphate + L-glutamate + 2 ADP + phosphate + 2 H(+) [RHEA:18633]
  hydrogencarbonate + NH4(+) + 2 ATP = carbamoyl phosphate + 2 ADP + phosphate + 2 H(+) [RHEA:18029]
Step 2 of 3: aspartate carbamoyltransferase (EC 2.1.3.2). Genes: pyrB (REG_0034, E0WRS2)
  carbamoyl phosphate + L-aspartate = N-carbamoyl-L-aspartate + phosphate + H(+) [RHEA:20013]
Step 3 of 3: dihydroorotase (EC 3.5.2.3). Genes: pyrC (REG_0671, E0WRW2)
  (S)-dihydroorotate + H2O = N-carbamoyl-L-aspartate + H(+) [RHEA:24296]

Sub-pathway: orotate from (S)-dihydroorotate (quinone route)
Step 1 of 1: dihydroorotate dehydrogenase (quinone) (EC 1.3.5.2). Genes: pyrD (REG_1746, E0WUG5)
  (S)-dihydroorotate + a quinone = orotate + a quinol [RHEA:30187]

Sub-pathway: UMP from orotate
Step 1 of 2: orotate phosphoribosyltransferase (EC 2.4.2.10). Genes: pyrE (REG_0121, E0WQF7)
  orotidine 5'-phosphate + diphosphate = orotate + 5-phospho-alpha-D-ribose 1-diphosphate [RHEA:10380]
Step 2 of 2: orotidine-5'-phosphate decarboxylase (EC 4.1.1.23). Genes: pyrF (REG_1540, E0WU09)
  orotidine 5'-phosphate + H(+) = UMP + CO2 [RHEA:11596]

Pathway: UMP biosynthesis via de novo pathway (pyrimidine metabolism) in Candidatus Regiella insecticola LSR1.
